S-adenosyl-L-methionine biosynthesis in Kushneria konosiri

Class: Amino-acid biosynthesis. Proteins placed by automatic annotation (unreviewed entries).

Sub-pathway: S-adenosyl-L-methionine from L-methionine
Step 1 of 1: methionine adenosyltransferase (EC 2.5.1.6). Genes: metK (B9G99_04305, A0A2Z2H5U3)
  L-methionine + ATP + H2O = S-adenosyl-L-methionine + phosphate + diphosphate [RHEA:21080]
